MapMan bin: Protein biosynthesis > ribosome biogenesis > large ribosomal subunit (LSU) > LSU proteome > component RPL8
Species: Oryza brachyantha
Database: MapMan bin assignment (PLAZA 5.0)
Identifier: 17.1.2.1.7
Parent bin: Protein biosynthesis > ribosome biogenesis > large ribosomal subunit (LSU) > LSU proteome

Genes assigned to this bin (1):
- LOC102723052 (60S ribosomal protein L8)
